Organism: Peribacillus muralis. Proteins placed by automatic annotation (unreviewed entries).

Sub-pathway: S-adenosylmethioninamine from S-adenosyl-L-methionine
Step 1 of 1: adenosylmethionine decarboxylase (EC 4.1.1.50). Genes: speD (ABE28_011915, A0A1B3XPC5), speH (ABE28_016900, A0A1B3XS77)
  S-adenosyl-L-methionine + H(+) = S-adenosyl 3-(methylsulfanyl)propylamine + CO2 [RHEA:15981]

Pathway: S-adenosylmethioninamine biosynthesis (amine and polyamine biosynthesis) in Peribacillus muralis.
